AGORA2 Citrobacter amalonaticus FDAARGOS 166, a genome-scale metabolic model of Citrobacter amalonaticus FDAARGOS 166: subsystems with one or two reactions

Carbon fixation pathways in prokaryotes
1. 3-Hydroxypropionyl-CoA hydro-lyase (3HPCOAHL)
   3-hydroxypropanoyl-CoA(4-) <-> H2O + acryloyl-CoA(4-)  (cytosol)
   Genes: Citrobacter_amalonaticus_FDAARGOS_166__.RAST.CDS.1612 or Citrobacter_amalonaticus_FDAARGOS_166__.RAST.CDS.274

Aminobenzoate degradation
1. 4-Nitrophenyl phosphate phosphohydrolase (4NTPPH2), EC 3.1.3.1, 3.1.3.2, 3.1.3.41
   4-nitrophenyl phosphate(2-) + H2O -> H+ + phosphate + 4-Hydroxynitrobenzene, p-Nitrophenol  (cytosol)
   Genes: Citrobacter_amalonaticus_FDAARGOS_166__.RAST.CDS.2907
2. Acylamide aminohydrolase (BZAMAH), EC 3.5.1.4
   Benzamide + H2O -> benzoate + Ammonium  (cytosol)
   Genes: Citrobacter_amalonaticus_FDAARGOS_166__.RAST.CDS.3167 or Citrobacter_amalonaticus_FDAARGOS_166__.RAST.CDS.2840

Beta-alanine metabolism
1. Aminobutyraldehyde Dehydrogenase (ABUTD), EC 1.2.1.-, 1.2.1.19, 1.2.1.3
   4-Aminobutanal + H2O + NAD+ -> 4-Aminobutanoate + 2 H+ + NADH  (cytosol)
   Genes: Citrobacter_amalonaticus_FDAARGOS_166__.RAST.CDS.4126
2. Aspartate 1-Decarboxylase (ASP1DC), EC 4.1.1.11, 4.1.1.15
   L-aspartate + H+ -> beta-alanine + CO2  (cytosol)
   Genes: Citrobacter_amalonaticus_FDAARGOS_166__.RAST.CDS.2767

Transport, extracellular
1. Benzamide diffusion extracellular to periplasm (BZAMtex)
   Benzamide [extracellular space] <-> Benzamide [periplasm]

Biosynthesis of siderophore group nonribosomal peptides
1. isochorismatase (ICHORT), EC 3.3.2.1
   H2O + Isochorismate -> 2,3-Dihydro-2,3-dihydroxybenzoate + Pyruvate  (cytosol)
   Genes: Citrobacter_amalonaticus_FDAARGOS_166__.RAST.CDS.3137 or Citrobacter_amalonaticus_FDAARGOS_166__.RAST.CDS.2898
2. 2,3-dihydro-2,3-dihydroxybenzoate dehydrogenase (DHBD), EC 1.3.1.28
   2,3-Dihydro-2,3-dihydroxybenzoate + NAD+ <-> 2,3-Dihydroxybenzoate + H+ + NADH  (cytosol)
   Genes: Citrobacter_amalonaticus_FDAARGOS_166__.RAST.CDS.3138

Nucleotide sugar metabolism
1. Glucose-1-Phosphate Thymidylyltransferase (G1PTT), EC 2.7.7.24
   dTTP + D-Glucose 1-phosphate + H+ -> dTDP-glucose(2-) + Diphosphate  (cytosol)
   Genes: Citrobacter_amalonaticus_FDAARGOS_166__.RAST.CDS.1658
2. DTDPglucose 4, 6-Dehydratase (TDPGDH), EC 4.2.1.46
   dTDP-glucose(2-) -> dTDP-4-dehydro-6-deoxy-alpha-D-glucose(2-) + H2O  (cytosol)
   Genes: Citrobacter_amalonaticus_FDAARGOS_166__.RAST.CDS.1659

tRNA Charging
1. glutamyl-tRNA reductase (GLUTRR), EC 1.2.1.70
   L-Glutamyl-tRNA(Glu) + H+ + NADPH -> L-Glutamate 1-semialdehyde + NADP+ + tRNA (Glu)  (cytosol)
   Genes: Citrobacter_amalonaticus_FDAARGOS_166__.RAST.CDS.4328
2. Glutamyl-tRNA synthetase (GLUTRS), EC 6.1.1.17
   ATP + L-glutamate + tRNA (Glu) -> AMP + L-Glutamyl-tRNA(Glu) + Diphosphate  (cytosol)
   Genes: Citrobacter_amalonaticus_FDAARGOS_166__.RAST.CDS.385

Miscellaneous
1. Carboxylic Acid Dissociation (H2CO3D), EC 4.2.1.1
   CO2 + H2O <-> H+ + Bicarbonate  (cytosol)
   Genes: Citrobacter_amalonaticus_FDAARGOS_166__.RAST.CDS.2213 or Citrobacter_amalonaticus_FDAARGOS_166__.RAST.CDS.357 or Citrobacter_amalonaticus_FDAARGOS_166__.RAST.CDS.2762

Drug metabolism
1. H+/K+ Gastric/Non-Gastric P-ATPase And ABC ATPase, periplasmatic (HKtpp), EC 3.6.3.10, 3.6.3.12
   ATP [cytosol] + H2O [cytosol] + potassium [periplasm] -> ADP [cytosol] + H+ [periplasm] + potassium [cytosol] + phosphate [cytosol]
2. NAD(P) transhydrogenase, periplasmatic (THD2pp), EC 1.6.1.1
   2 H+ [periplasm] + NADH [cytosol] + NADP+ [cytosol] -> 2 H+ [cytosol] + NAD+ [cytosol] + NADPH [cytosol]

Squalene and cholesterol synthesis
1. Isopentenyl-Diphosphate D-Isomerase (IPDDI), EC 5.3.3.2
   Isopentenyl diphosphate <-> Dimethylallyl diphosphate  (cytosol)
   Genes: Citrobacter_amalonaticus_FDAARGOS_166__.RAST.CDS.913

Oxidative phosphorylation
1. Inorganic Diphosphatase (PPA), EC 3.6.1.1
   H2O + Diphosphate -> H+ + 2 phosphate  (cytosol)
   Genes: Citrobacter_amalonaticus_FDAARGOS_166__.RAST.CDS.4159 or (Citrobacter_amalonaticus_FDAARGOS_166__.RAST.CDS.1191 or Citrobacter_amalonaticus_FDAARGOS_166__.RAST.CDS.4077)

Lipoate metabolism
1. RE1944 (RE1944C), EC 2.3.1.65
   ATP + Lipoate <-> lipoyl-AMP(1-) + Diphosphate  (cytosol)
   Genes: Citrobacter_amalonaticus_FDAARGOS_166__.RAST.CDS.945 or Citrobacter_amalonaticus_FDAARGOS_166__.RAST.CDS.944

Selenoamino acid metabolism
1. Selenophosphate Synthase (SELNPS), EC 2.7.9.3
   ATP + H2O + Selenide -> AMP + phosphate + Selenophosphate  (cytosol)
   Genes: Citrobacter_amalonaticus_FDAARGOS_166__.RAST.CDS.3731

Naphthalene degradation
1. Acetyl-CoA:acetoacetyl-CoA transferase, alpha subunit (EC 2.8.3.8) (SNCOAT), EC 2.8.3.-
   Naphthyl-2-methyl-succinic acid + Succinyl-CoA <-> Naphthyl-2-methyl-succinyl-CoA + Succinate  (cytosol)
   Genes: (Citrobacter_amalonaticus_FDAARGOS_166__.RAST.CDS.3855 or Citrobacter_amalonaticus_FDAARGOS_166__.RAST.CDS.142) and (Citrobacter_amalonaticus_FDAARGOS_166__.RAST.CDS.3855 or Citrobacter_amalonaticus_FDAARGOS_166__.RAST.CDS.143)